Xanthomonas perforans GEV1001
=============================

Carbohydrate-active enzymes of this genome, by CAZy family (locus or protein name [GenBank protein]).
Taxonomy ID: 442694
Lineage: cellular organisms; Bacteria; Pseudomonadati; Pseudomonadota; Gammaproteobacteria; Lysobacterales; Lysobacteraceae; Xanthomonas
Glycoside Hydrolases (GH) in 99 proteins; GlycosylTransferases (GT) in 45 proteins; Polysaccharide Lyases (PL) in 5 proteins; Carbohydrate Esterases (CE) in 7 proteins; Carbohydrate-Binding Modules (CBM) in 17 proteins

GH1
  PJW03_14055 [WCC53237.1]
GH2
  PJW03_11525 [WCC52783.1]
  PJW03_17315 [WCC53825.1]
  PJW03_04290 [WCC55385.1]
  PJW03_16060 [WCC53602.1]
GH3
  PJW03_13270 [WCC53093.1]
  PJW03_11615 [WCC52796.1]
  PJW03_04160 (NagZ) [WCC55360.1]
  PJW03_01585 [WCC54902.1]
  PJW03_17310 [WCC53824.1]
  PJW03_03560 [WCC56625.1]
GH5
  PJW03_10685 [WCC56523.1]
  PJW03_10675 [WCC56521.1]
  PJW03_01565 [WCC54898.1]
  PJW03_09155 [WCC56246.1]
  PJW03_10680 [WCC56522.1]
GH5+CBM2
  PJW03_07705 [WCC56000.1]
GH8
  PJW03_15110 (BcsZ) [WCC53434.1]
GH9
  PJW03_19805 [WCC54274.1]
GH10
  PJW03_11500 [WCC52778.1]
  PJW03_11530 [WCC52784.1]
  PJW03_11515 (fragment) [WCC52781.1]
GH12
  PJW03_15145 [WCC53441.1]
GH13
  PJW03_19425 [WCC56825.1]
  PJW03_08710 (TreY) [WCC56172.1]
  PJW03_10170 [WCC56430.1]
  PJW03_06825 [WCC55840.1]
  PJW03_10165 (TreS) [WCC56429.1]
  PJW03_19395 [WCC54202.1]
  PJW03_15220 [WCC53453.1]
GH15
  PJW03_12390 [WCC52931.1]
  PJW03_16660 [WCC53710.1]
  PJW03_05010 [WCC55517.1]
GH18
  PJW03_17325 [WCC53827.1]
GH19
  PJW03_08520 [WCC56136.1]
  PJW03_01980 [WCC54975.1]
  PJW03_19370 [WCC54198.1]
GH20
  PJW03_17320 [WCC53826.1]
GH23
  PJW03_20145 [WCC54335.1]
  PJW03_14895 [WCC53393.1]
GH23+CBM50
  PJW03_05605 [WCC55625.1]
  PJW03_18920 [WCC54120.1]
GH28
  PJW03_07465 [WCC55954.1]
GH29
  PJW03_17330 [WCC53828.1]
  PJW03_04300 [WCC55386.1]
GH30
  PJW03_05015 [WCC56640.1]
  PJW03_06245 [WCC55732.1]
GH31
  PJW03_01680 [WCC54920.1]
GH33
  PJW03_17275 [WCC53818.1]
GH35
  PJW03_19710 [WCC56829.1]
  PJW03_01685 [WCC54921.1]
  PJW03_17295 [WCC53821.1]
GH37
  PJW03_07745 (TreA) [WCC56005.1]
GH39
  PJW03_12490 [WCC52951.1]
GH43
  PJW03_11480 [WCC52774.1]
  PJW03_19740 [WCC54263.1]
GH43+CBM91
  PJW03_11870 [WCC52839.1]
  PJW03_04470 [WCC55418.1]
  PJW03_11620 [WCC56729.1]
  PJW03_10115 [WCC56420.1]
GH51
  PJW03_04420 [WCC55409.1]
GH53
  PJW03_04285 [WCC55384.1]
GH67
  PJW03_11635 [WCC56730.1]
GH73
  PJW03_00665 [WCC54733.1]
GH74
  PJW03_01695 [WCC54923.1]
GH77
  PJW03_08715 [WCC56173.1]
GH84
  PJW03_12975 [WCC53042.1]
GH92
  PJW03_17300 [WCC53822.1]
  PJW03_10940 [WCC56567.1]
  PJW03_05000 [WCC55515.1]
  PJW03_15325 [WCC53472.1]
GH94
  PJW03_11805 [WCC52828.1]
GH95
  PJW03_20590 [WCC54417.1]
  PJW03_01675 [WCC54919.1]
GH97
  PJW03_16055 [WCC53601.1]
  PJW03_19410 [WCC54204.1]
GH98+CBM35
  PJW03_06725 [WCC55821.1]
GH103
  PJW03_11310 [WCC52746.1]
  PJW03_07460 (MltB) [WCC55953.1]
GH108
  PJW03_02830 [WCC55127.1]
GH113
  PJW03_15080 [WCC53429.1]
GH121
  PJW03_19735 [WCC54262.1]
GH125
  PJW03_17305 [WCC53823.1]
GH144
  PJW03_20745 [WCC54447.1]
GH146
  PJW03_19755 [WCC54266.1]
GH158
  PJW03_06850 [WCC55845.1]
GH186
  PJW03_11370 [WCC52753.1]
GHnc
  PJW03_22275 [WCC56964.1]
  PJW03_21900 [WCC56916.1]
  PJW03_14570 [WCC53333.1]
  PJW03_19310 [WCC56823.1]
  PJW03_08770 [WCC56182.1]
  PJW03_05230 (MltG) [WCC55556.1]
  PJW03_07455 [WCC55952.1]
GT1
  PJW03_13015 [WCC53050.1]
  PJW03_19575 [WCC54234.1]
GT2
  PJW03_13600 [WCC53156.1]
  PJW03_13075 [WCC53061.1]
  PJW03_12360 [WCC52926.1]
  PJW03_02415 [WCC55054.1]
  PJW03_17455 [WCC53851.1]
  PJW03_15100 (BcsA) [WCC53433.1]
  PJW03_14190 [WCC53261.1]
  PJW03_15060 [WCC53426.1]
  PJW03_19565 [WCC54232.1]
  PJW03_15070 [WCC53428.1]
  PJW03_07685 (MdoH) [WCC55996.1]
  PJW03_21620 [WCC56849.1]
GT2+GT2
  PJW03_00775 [WCC54755.1]
GT2+GTnc
  PJW03_17145 [WCC53797.1]
GT4
  PJW03_05730 [WCC55641.1]
  PJW03_02380 [WCC55047.1]
  PJW03_19510 [WCC54221.1]
  PJW03_14065 [WCC53238.1]
  PJW03_02385 [WCC55048.1]
  PJW03_15335 [WCC53474.1]
GT5
  PJW03_08730 (GlgA) [WCC56176.1]
GT9
  PJW03_05520 [WCC55609.1]
GT19
  PJW03_03765 (LpxB) [WCC55288.1]
GT20
  PJW03_16655 (OtsA) [WCC53709.1]
GT25
  PJW03_09860 [WCC56370.1]
GT26
  PJW03_19535 [WCC54226.1]
GT28
  PJW03_06915 (MurG) [WCC55858.1]
GT30
  PJW03_15350 (WaaA) [WCC53477.1]
GT32
  PJW03_19830 [WCC54279.1]
GT41
  PJW03_06200 [WCC55723.1]
GT51
  PJW03_15735 [WCC56782.1]
  PJW03_17450 (MtgA) [WCC53850.1]
  PJW03_05145 (PbpC) [WCC55541.1]
  PJW03_17150 (MrcB) [WCC53798.1]
GT70
  PJW03_19525 [WCC54224.1]
GT94
  PJW03_19515 [WCC54222.1]
GT119
  PJW03_07475 (RodA) [WCC55956.1]
  PJW03_06920 (FtsW) [WCC55859.1]
GT121
  PJW03_13595 [WCC53155.1]
  PJW03_15340 [WCC53475.1]
GTnc
  PJW03_07140 [WCC55897.1]
  PJW03_15035 [WCC53421.1]
PL1
  PJW03_14890 [WCC53392.1]
  PJW03_17690 [WCC53894.1]
PL4
  PJW03_15150 [WCC53442.1]
PL9
  PJW03_22660 [WCC57037.1]
  PJW03_21725 [WCC56863.1]
CE4
  PJW03_09440 (PuuE) [WCC56294.1]
CE8
  PJW03_20450 [WCC54391.1]
CE9
  PJW03_07220 (NagA) [WCC55910.1]
CE11
  PJW03_06885 (LpxC) [WCC55852.1]
CE12
  PJW03_10090 [WCC56415.1]
CE20
  PJW03_11630 [WCC52798.1]
  PJW03_01690 [WCC54922.1]
CBM13+CBM13
  PJW03_16930 [WCC53758.1]
CBM48+GH13
  PJW03_08725 [WCC56175.1]
  PJW03_10160 (GlgB) [WCC56701.1]
  PJW03_08720 (TreZ) [WCC56174.1]
  PJW03_08700 (GlgX) [WCC56170.1]
  PJW03_16500 (GlgX) [WCC53684.1]
CBM50
  PJW03_13570 [WCC53150.1]
  PJW03_13390 [WCC53114.1]
  PJW03_02235 [WCC55021.1]